MapMan bin: Phytohormone action > salicylic acid > biosynthesis > isochorismate synthase
Species: Utricularia gibba
Database: MapMan bin assignment (PLAZA 5.0)
Identifier: 11.8.1.1
Parent bin: Phytohormone action > salicylic acid > biosynthesis

Genes assigned to this bin (1):
- unitig_750.g28498
